Menaquinone biosynthesis in Arthrobacter oryzae

Class: Quinol/quinone metabolism. Proteins placed by automatic annotation (unreviewed entries).

Sub-pathway: menaquinol from 1,4-dihydroxy-2-naphthoate
Step 1 of 2: 1,4-dihydroxy-2-naphthoate polyprenyltransferase (EC 2.5.1.74). Genes: menA (D7003_06495, A0A3N0C470)
  an all-trans-polyprenyl diphosphate + 1,4-dihydroxy-2-naphthoate + H(+) = a 2-demethylmenaquinol + CO2 + diphosphate [RHEA:26478]
Step 2 of 2: demethylmenaquinone methyltransferase (EC 2.1.1.163). Genes: menG (D7003_18985, A0A3N0BJX1)
  a 2-demethylmenaquinol + S-adenosyl-L-methionine = a menaquinol + S-adenosyl-L-homocysteine + H(+) [RHEA:42640]

Not placed at a step:
Member: o-succinylbenzoate synthase (EC 4.2.1.113). Genes: menC (D7003_18935, A0A3N0BLF2)
  (1R,6R)-6-hydroxy-2-succinyl-cyclohexa-2,4-diene-1-carboxylate = 2-succinylbenzoate + H2O [RHEA:10196]
Member: 2-succinyl-5-enolpyruvyl-6-hydroxy-3-cyclohexene-1-carboxylic-acid synthase (EC 2.2.1.9). Genes: menD (D7003_18955, A0A3N0BLX9)
  isochorismate + 2-oxoglutarate + H(+) = 5-enolpyruvoyl-6-hydroxy-2-succinyl-cyclohex-3-ene-1-carboxylate + CO2 [RHEA:25593]
Member: 1,4-dihydroxy-2-naphthoyl-CoA synthase (EC 4.1.3.36). Genes: menB (D7003_06485, A0A3N0C594)
  2-succinylbenzoyl-CoA + H(+) = 1,4-dihydroxy-2-naphthoyl-CoA + H2O [RHEA:26562]
